Chromatin organisation > post-translational histone modification > histone lysine methylation > class-I histone methyltransferase activities > PRC2 histone methylation complex > associated protein factors > chromatin-silencing modulator (ALP2)
Oryza sativa Kitaake, MapMan bin assignment (PLAZA 5.0)

Identifier: 12.3.3.2.1.2.5
Parent bin: Chromatin organisation > post-translational histone modification > histone lysine methylation > class-I histone methyltransferase activities > PRC2 histone methylation complex > associated protein factors

Genes assigned to this bin (1):
- OsKitaake06g133300
